A KEGG organism pathway
Organism: Cronobacter condimenti (Prokaryotes > Bacteria > Enterobacteria > Cronobacter)
Projected from a reference pathway through KEGG orthologs, so not all of it need apply to this organism.

[Genes]
  AFK62_16490: hypothetical protein [K12340]
  secD (AFK62_04975): preprotein translocase subunit SecD [K03072]
  AFK62_04980: preprotein translocase subunit SecF [K03074]
  secE (AFK62_01655): preprotein translocase subunit SecE [K03073]
  secG (AFK62_02260): preprotein translocase subunit SecG [K03075]
  secY (AFK62_18180): preprotein translocase subunit SecY [K03076]
  yajC (AFK62_04970): preprotein translocase subunit YajC [K03210]
  AFK62_00245: insertase [K03217]
  secA (AFK62_03705): preprotein translocase subunit SecA [K03070; EC 7.4.2.8]
  AFK62_03700: secretion protein [K13301]
  AFK62_18910: cell division protein FtsY [K03110]
  AFK62_19505: preprotein translocase subunit SecB [K03071]
  AFK62_15175: signal recognition particle [K03106; EC 3.6.5.4]
  AFK62_01515: preprotein translocase subunit SecA [K03116]
  AFK62_01520: preprotein translocase [K03117]
  AFK62_01525: twin-arginine protein translocation system subunit TatC [K03118]
  tatE (AFK62_05760): preprotein translocase subunit SecE [K03425]
  AFK62_00555: type IV secretion protein Rhs [K11904]
  AFK62_00670: type IV secretion protein Rhs [K11904]
  AFK62_09560: type IV secretion protein Rhs [K11904]
  AFK62_12380: type IV secretion protein Rhs [K11904]
  AFK62_14040: type IV secretion protein Rhs [K11904]
  AFK62_14120: type IV secretion protein Rhs [K11904]
  AFK62_00435: hypothetical protein [K11903]
  AFK62_14130: Hcp family T6SS protein CtsH1 [K11903]
  AFK62_20435: hypothetical protein [K11903]
  AFK62_00380: Type VI secretion lipoprotein/VasD [K11906]
  AFK62_14045: type VI secretion protein [K11906]
  AFK62_00395: type VI secretion system protein ImpL [K11891]
  AFK62_14090: type VI secretion protein VasK [K11891]
  AFK62_00390: hypothetical protein [K11892]
  AFK62_14140: hypothetical protein [K11892]
  AFK62_00500: molecular chaperone [K11907]
  AFK62_14125: ATPase [K11907]

This pathway is Bacterial secretion system - Cronobacter condimenti.
KEGG pathway ccon03070
Class: Environmental Information Processing > Membrane transport
